One subsystem of EMBL GEMs Halomonas huangheensis BJGMM B45, a genome-scale metabolic model of Halomonas huangheensis BJGMM B45: 14 reactions and 24 genes.
The model file names no subsystems; reactions are grouped by the subsystem or pathway that their identifiers have in BiGG, VMH, KEGG or MetaCyc, so a group may be only a fragment of its pathway.

- Ethanol + Nicotinamide adenine dinucleotide phosphate ⇌ Acetaldehyde + H+ + Nicotinamide adenine dinucleotide phosphate - reduced in the cytosol. Alcohol dehydrogenase (ethanol, NADP) (EC 1.1.1.1, 1.1.1.184, 1.1.1.2), encoded by WP_021818435.1 or WP_031206965.1.
- D-Glycerate 2-phosphate ⇌ H2O + Phosphoenolpyruvate in the cytosol. Enolase (EC 4.2.1.11), encoded by WP_021819905.1.
- ADP + H+ + Phosphoenolpyruvate → ATP + Pyruvate in the cytosol. Pyruvate kinase (EC 2.7.1.40), encoded by WP_021820800.1 or WP_031207462.1.
- Coenzyme A + Nicotinamide adenine dinucleotide + Pyruvate → Acetyl-CoA + CO2 + Nicotinamide adenine dinucleotide - reduced in the cytosol. Pyruvate dehydrogenase (EC 2.3.1.12), encoded by WP_021820014.1 and WP_021820015.1 and WP_021820415.1.
- Coenzyme A + Pyruvate + 2 Oxidized ferredoxin → Acetyl-CoA + CO2 + H+ + 2 Reduced ferredoxin in the cytosol. Pyruvate-ferredoxin oxidoreductase (EC 1.2.7.1, 1.2.7.11), no gene assigned.
- ATP + H2O + Pyruvate → AMP + 2 H+ + Phosphoenolpyruvate + Phosphate in the cytosol. Phosphoenolpyruvate synthase (EC 2.7.9.2), encoded by WP_021817324.1.
- D-Fructose 1,6-bisphosphate ⇌ Dihydroxyacetone phosphate + Glyceraldehyde 3-phosphate in the cytosol. Fructose-bisphosphate aldolase (EC 4.1.2.13), encoded by WP_021819058.1 or WP_021819063.1.
- Dihydroxyacetone phosphate ⇌ Glyceraldehyde 3-phosphate in the cytosol. Triose-phosphate isomerase (EC 5.3.1.1), encoded by WP_021818298.1 or WP_021819091.1.
- Glyceraldehyde 3-phosphate + Nicotinamide adenine dinucleotide + Phosphate ⇌ 3-Phospho-D-glyceroyl phosphate + H+ + Nicotinamide adenine dinucleotide - reduced in the cytosol. Glyceraldehyde-3-phosphate dehydrogenase (EC 1.2.1.59), encoded by WP_021817190.1 or WP_021819140.1.
- 3-Phospho-D-glycerate + ATP ⇌ 3-Phospho-D-glyceroyl phosphate + ADP in the cytosol. Phosphoglycerate kinase (EC 2.7.2.3), encoded by WP_021819062.1.
- Nicotinamide adenine dinucleotide + Dihydrolipolprotein → H+ + Nicotinamide adenine dinucleotide - reduced + Lipoylprotein in the cytosol. Glycine-cleavage complex (EC 1.8.1.4), encoded by WP_031208603.1.
- ATP + D-Glucose → ADP + D-Glucose 6-phosphate + H+ in the cytosol. Hexokinase (D-glucose:ATP) (EC 2.7.1.2), encoded by WP_021819198.1 or WP_021820158.1.
- D-Glucose 6-phosphate ⇌ D-Fructose 6-phosphate in the cytosol. Glucose-6-phosphate isomerase (EC 5.3.1.9), encoded by WP_021820281.1 or WP_031207914.1.
- D-Glycerate 2-phosphate ⇌ 3-Phospho-D-glycerate in the cytosol. Phosphoglycerate mutase (EC 5.4.2.12), encoded by WP_021819556.1 or WP_021820915.1 or WP_031208394.1.

Genes: WP_021818435.1, WP_031206965.1, WP_021819905.1, WP_021819058.1, WP_021819063.1, WP_021817190.1, WP_021819140.1, WP_031208603.1, WP_021819198.1, WP_021820158.1, WP_021820014.1, WP_021820015.1, WP_021820415.1, WP_021820281.1, WP_031207914.1, WP_021819062.1, WP_021819556.1, WP_021820915.1, WP_031208394.1, WP_021817324.1, WP_021820800.1, WP_031207462.1, WP_021818298.1, WP_021819091.1

Subsystem: Glycolysis / Gluconeogenesis